L-alanine degradation via transaminase pathway in Toxoplasma gondii VEG

Class: Amino-acid degradation. Proteins placed by automatic annotation (unreviewed entries).

Other members. Genes: TGVEG_264030 (B9QNT7)
